L-arginine degradation via ADI pathway in Streptomyces apricus

Class: Amino-acid degradation. Proteins placed by automatic annotation (unreviewed entries).

Sub-pathway: carbamoyl phosphate from L-arginine
Step 1 of 2: arginine deiminase (EC 3.5.3.6). Genes: arcA (FGF04_29970, A0A5B0AJ91), arcA (FGF04_05215, A0A5B0BGV2)
  L-arginine + H2O = L-citrulline + NH4(+) [RHEA:19597]
